Drug metabolism - other enzymes - Actinia tenebrosa (Australian red waratah sea anemone)
KEGG pathway aten00983
Organism: Actinia tenebrosa (Australian red waratah sea anemone) (Eukaryotes > Animals > other Eumetazoa > Cnidarians)
Derived from the reference map by orthology, which does not show that the pathway is active here.
Class: Metabolism > Xenobiotics biodegradation and metabolism

[Reactions]
5'-Deoxy-5-fluorocytidine => Doxifluridine (JP19/INN). 5'-Deoxy-5-fluorocytidine + H2O <=> 5'-Deoxy-5-fluorouridine + Ammonia (R08221, EC 3.5.4.5). Catalysed by cytidine deaminase: 116304989.
Doxifluridine (JP19/INN) => Fluorouracil (JP19/USP/INN). 5'-Deoxy-5-fluorouridine + Orthophosphate <=> 5-FU + 5-Deoxyribose-1-phosphate (R08222, EC 2.4.2.4). Catalysed by thymidine phosphorylase: 116289907, 116289908.
Fluorouracil (JP19/USP/INN) => 5,6-Dihydro-5-fluorouracil. 5-FU + NADPH + H+ <=> 5,6-Dihydro-5-fluorouracil + NADP+ (R08226, EC 1.3.1.2). Catalysed by dihydropyrimidine dehydrogenase (NADP+): 116293513.
5,6-Dihydro-5-fluorouracil => alpha-Fluoro-beta-ureidopropionic acid. 5,6-Dihydro-5-fluorouracil + H2O <=> alpha-Fluoro-beta-ureidopropionic acid (R08227, EC 3.5.2.2). Catalysed by dihydropyrimidinase: 116307765.
alpha-Fluoro-beta-ureidopropionic acid => alpha-Fluoro-beta-alanine. alpha-Fluoro-beta-ureidopropionic acid + H2O <=> alpha-Fluoro-beta-alanine + CO2 + Ammonia (R08228, EC 3.5.1.6). Catalysed by beta-ureidopropionase: 116289666.
Fluorouracil (JP19/USP/INN) <=> 5-Fluorouridine. 5-FU + alpha-D-Ribose 1-phosphate <=> 5-Fluorouridine + Orthophosphate (R08229, EC 2.4.2.3). Catalysed by uridine phosphorylase: 116293467.
5-Fluorouridine => 5-Fluorouridine monophosphate. 5-Fluorouridine + ATP <=> 5-Fluorouridine monophosphate + ADP (R08232, EC 2.7.1.48). Catalysed by uridine kinase: 116288210, 116290335.
5-Fluorouridine monophosphate => 5-Fluorouridine diphosphate. ATP + 5-Fluorouridine monophosphate <=> ADP + 5-Fluorouridine diphosphate (R11891, EC 2.7.4.14). Catalysed by UMP-CMP kinase: 116299753.
5-Fluorouridine diphosphate => 5-Fluorodeoxyuridine diphosphate. 5-Fluorodeoxyuridine diphosphate + Thioredoxin disulfide + H2O <=> 5-Fluorouridine diphosphate + Thioredoxin (R11893, EC 1.17.4.1). Catalysed by ribonucleoside-diphosphate reductase subunit M1: 116297865; ribonucleoside-diphosphate reductase subunit M2: 116288932.
5-Fluorodeoxyuridine diphosphate => 5-Fluorodeoxyuridine triphosphate. ATP + 5-Fluorodeoxyuridine diphosphate <=> ADP + 5-Fluorodeoxyuridine triphosphate (R11895, EC 2.7.4.6). Catalysed by nucleoside-diphosphate kinase: 116286768, 116296968, 116288840.
5-Fluorodeoxyuridine triphosphate => 5-Fluorodeoxyuridine monophosphate. 5-Fluorodeoxyuridine triphosphate + H2O <=> 5-Fluorodeoxyuridine monophosphate + Diphosphate (R11896, EC 3.6.1.23). Catalysed by dUTP diphosphatase: 116296262.
5-Fluorodeoxyuridine monophosphate => 5-Fluorodeoxyuridine diphosphate. ATP + 5-Fluorodeoxyuridine monophosphate <=> ADP + 5-Fluorodeoxyuridine diphosphate (R11892, EC 2.7.4.14). Catalysed by UMP-CMP kinase: 116299753.
5-Fluorouridine diphosphate => 5-Fluorouridine triphosphate. ATP + 5-Fluorouridine diphosphate <=> ADP + 5-Fluorouridine triphosphate (R11894, EC 2.7.4.6). Catalysed by nucleoside-diphosphate kinase: 116286768, 116296968, 116288840.
Fluorouracil (JP19/USP/INN) <=> Floxuridine (USP/INN). 5-FU + 2-Deoxy-D-ribose 1-phosphate <=> 5-Fluorodeoxyuridine + Orthophosphate (R08230, EC 2.4.2.4). Catalysed by thymidine phosphorylase: 116289907, 116289908.
Floxuridine (USP/INN) => 5-Fluorodeoxyuridine monophosphate. 5-Fluorodeoxyuridine + ATP <=> 5-Fluorodeoxyuridine monophosphate + ADP (R08233, EC 2.7.1.21). Catalysed by thymidine kinase: 116302793, 116298766, 116299438.
Fluorouracil (JP19/USP/INN) => 5-Fluorouridine monophosphate. 5-FU + 5-Phospho-alpha-D-ribose 1-diphosphate <=> 5-Fluorouridine monophosphate + Diphosphate (R08231, EC 2.4.2.10). Catalysed by uridine monophosphate synthetase: 116291302.
Mercaptopurine (INN) => 6-Thiourate. 6-Mercaptopurine + 2 H2O + 2 Oxygen <=> 6-Thiourate + 2 Hydrogen peroxide (R08235, EC 1.17.3.2). Catalysed by xanthine dehydrogenase/oxidase: 116298401, 116306789, 116308284, 116292241, 116293509.
Mercaptopurine (INN) => 6-Methylmercaptopurine. 6-Mercaptopurine + S-Adenosyl-L-methionine <=> 6-Methylmercaptopurine + S-Adenosyl-L-homocysteine (R08236, EC 2.1.1.67). Catalysed by thiopurine S-methyltransferase: 116304075, 116304076, 116288372, 116308911.
6-Methylmercaptopurine => 6-Methylthiopurine 5'-monophosphate ribonucleotide. 6-Methylmercaptopurine + 5-Phospho-alpha-D-ribose 1-diphosphate <=> 6-Methylthiopurine 5'-monophosphate ribonucleotide + Diphosphate (R08238, EC 2.4.2.8). Catalysed by hypoxanthine phosphoribosyltransferase: 116301733.
Mercaptopurine (INN) => 6-Thioinosine-5'-monophosphate. 6-Mercaptopurine + 5-Phospho-alpha-D-ribose 1-diphosphate <=> 6-Thioinosine-5'-monophosphate + Diphosphate (R08237, EC 2.4.2.8). Catalysed by hypoxanthine phosphoribosyltransferase: 116301733.
6-Thioinosine-5'-monophosphate => 6-Methylthiopurine 5'-monophosphate ribonucleotide. 6-Thioinosine-5'-monophosphate + S-Adenosyl-L-methionine <=> 6-Methylthiopurine 5'-monophosphate ribonucleotide + S-Adenosyl-L-homocysteine (R08239, EC 2.1.1.67). Catalysed by thiopurine S-methyltransferase: 116304075, 116304076, 116288372, 116308911.
6-Thioinosine-5'-monophosphate => 6-Thioxanthine 5'-monophosphate. 6-Thioinosine-5'-monophosphate + NAD+ + H2O <=> 6-Thioxanthine 5'-monophosphate + NADH + H+ (R08240, EC 1.1.1.205). Catalysed by IMP dehydrogenase: 116305143, 116306538.
6-Thioxanthine 5'-monophosphate => 6-Thioguanosine monophosphate. 6-Thioxanthine 5'-monophosphate + ATP + L-Glutamine + H2O <=> 6-Thioguanosine monophosphate + AMP + Diphosphate + L-Glutamate (R08244, EC 6.3.5.2). Catalysed by GMP synthase (glutamine-hydrolysing): 116289257.
6-Thioguanosine monophosphate => 6-Methylthioguanosine monophosphate. 6-Thioguanosine monophosphate + S-Adenosyl-L-methionine <=> 6-Methylthioguanosine monophosphate + S-Adenosyl-L-homocysteine (R08246, EC 2.1.1.67). Catalysed by thiopurine S-methyltransferase: 116304075, 116304076, 116288372, 116308911.
6-Mercaptopurine ribonucleoside triphosphate => 6-Thioinosine-5'-monophosphate. 6-Mercaptopurine ribonucleoside triphosphate + H2O <=> 6-Thioinosine-5'-monophosphate + Diphosphate (R08243, EC 3.6.1.66). Catalysed by XTP/dITP diphosphohydrolase: 116304168.
Tioguanine (INN) => 6-Thioguanosine monophosphate. Thioguanine + 5-Phospho-alpha-D-ribose 1-diphosphate <=> 6-Thioguanosine monophosphate + Diphosphate (R08245, EC 2.4.2.8). Catalysed by hypoxanthine phosphoribosyltransferase: 116301733.
Hepatotoxins => R-S-Glutathione. Hepatotoxins + Glutathione <=> R-S-Glutathione (R11905, EC 2.5.1.18). Catalysed by glutathione S-transferase: 116302915, 116286228, 116286234, 116303949, 116297823, 116290130, 116306842, 116306843, 116306869, 116290848, 116307873, 116292868; glutathione S-transferase P: 116293524.
SN-38 => SN38 glucuronide. SN-38 + UDP-glucuronate <=> SN38 glucuronide + UDP (R08259, EC 2.4.1.17). Catalysed by glucuronosyltransferase: 116295243, 116295245, 116297234, 116297237, 116290602, 116291417.
SN38 glucuronide => SN-38. SN38 glucuronide + H2O <=> SN-38 + D-Glucuronate (R08260, EC 3.2.1.31). Catalysed by beta-glucuronidase: 116303320, 116296131.
